Clusters of the STRING functional association network
Organism: Corynebacterium striatum

Mixed, incl. Putative zinc-finger, and ABC-2 type transporter: ogtA, KKO78938.1, tag, KKO77821.1, KKO77776.1
Mixed, incl. Beta-lactamase, and Haloacid dehalogenase-like hydrolase: KKO79536.1, KKO79537.1, KKO79447.1, ligA, KKO79450.1
Mixed, incl. Sulfur metabolism, and Cysteine-rich domain: KKO79886.1, KKO80021.1, KKO79971.1, cbiX, KKO79973.1, sir2, fprA, KKO79731.1, KKO79371.1, KKO79392.1, KKO79393.1, KKO79394.1, KKO78859.1, KKO78573.1, sseB, KKO78707.1, cysN, cysD, cysH, KKO78710.1, KKO78711.1, KKO78712.1, KKO78713.1, KKO78715.1, KKO78716.1, brnQ, KKO78263.1, ndvA-2, KKO78265.1, thtR, KKO77383.1, KKO77384.1, metX
Mixed, incl. Sulfur metabolism, and Methionine metabolic process: KKO79886.1, KKO80021.1, KKO79971.1, cbiX, KKO79973.1, sir2, fprA, KKO79731.1, sseB, KKO78707.1, cysN, cysD, cysH, KKO78710.1, brnQ, KKO78263.1, ndvA-2, KKO78265.1, thtR, KKO77383.1, KKO77384.1, metX
Mixed, incl. Sulfur metabolism, and Methionine metabolic process: KKO79886.1, KKO80021.1, KKO79971.1, cbiX, KKO79973.1, sir2, fprA, KKO79731.1, KKO78707.1, cysN, cysD, cysH, KKO78710.1, KKO77383.1, KKO77384.1, metX
Sulfur metabolism, and Pyridine nucleotide-disulphide oxidoreductase: KKO80021.1, KKO79971.1, cbiX, KKO79973.1, sir2, fprA, KKO79731.1, KKO78707.1, cysN, cysD, cysH
Sulfur metabolism: KKO80021.1, sir2, KKO79731.1, cysN, cysD, cysH
Mixed, incl. Transsulfuration, and Amino-acid transport: sseB, brnQ, KKO78263.1, ndvA-2, KKO78265.1, thtR
Mixed, incl. Cysteine-rich domain, and LUD domain: KKO79371.1, KKO79392.1, KKO79393.1, KKO79394.1, KKO78859.1, KKO78573.1, KKO78711.1, KKO78712.1, KKO78713.1, KKO78715.1, KKO78716.1
Mixed, incl. DoxX-like family, and Cysteine-rich domain: KKO78711.1, KKO78712.1, KKO78713.1, KKO78715.1, KKO78716.1
4Fe-4S dicluster domain, and LUD domain: KKO79371.1, KKO79392.1, KKO79393.1, KKO79394.1, KKO78573.1
Mixed, incl. Helix_turn_helix, Arsenical Resistance Operon Repressor, and Aldehyde catabolic process: KKO79428.1, KKO79429.1, KKO79430.1, dctA, arsC, KKO79056.1, luxS, KKO78891.1, KKO78892.1, KKO78431.1, KKO78580.1, KKO78607.1, arsR, arsB, KKO78290.1, KKO78291.1, glyQS, KKO78293.1, KKO78294.1, KKO78080.1, cadA, KKO77556.1, KKO77082.1, KKO77083.1, KKO77084.1, KKO77085.1, trxA-2
Mixed, incl. Suppression of apoptosis, and Helix_turn_helix, Arsenical Resistance Operon Repressor: KKO79428.1, KKO79429.1, KKO79430.1, dctA, arsC, KKO78431.1, KKO78580.1, arsR, arsB, KKO78290.1, KKO78291.1, glyQS, KKO78293.1, KKO78294.1
Mixed, incl. Photosynthesis, and Thioredoxin: KKO79428.1, KKO79429.1, KKO79430.1, dctA, KKO78580.1
Mixed, incl. Helix_turn_helix, Arsenical Resistance Operon Repressor, and Anticodon binding domain: KKO78290.1, KKO78291.1, glyQS, KKO78293.1, KKO78294.1
Mixed, incl. E1-E2 ATPase, and Aldehyde catabolic process: KKO79056.1, luxS, KKO78891.1, KKO78892.1, KKO78607.1, KKO78080.1, cadA, KKO77556.1, KKO77082.1, KKO77083.1, KKO77084.1, KKO77085.1, trxA-2
Heavy-metal-associated domain, and VanZ like family: KKO77082.1, KKO77083.1, KKO77084.1, KKO77085.1, trxA-2
Aldehyde catabolic process, and Iron ion binding: KKO79056.1, luxS, KKO78891.1, KKO78892.1, KKO78607.1
Chaperone: groEL, clpB, KKO78704.1, dnaJ, grpE, groEL-2, groS
Mixed, incl. Pyridine nucleotide metabolic process, and Biotin metabolic process: KKO79943.1, KKO79844.1, KKO79661.1, KKO79662.1, KKO79845.1, KKO79748.1, KKO79863.1, KKO79864.1, cobB, KKO79006.1, KKO79007.1, bioB, KKO79009.1, KKO79011.1, KKO79012.1, KKO79016.1, KKO79017.1, bioA, bioD, pncB, nadE, KKO78410.1, KKO78701.1, KKO78702.1, nadD, nadC, nadB, nadA, KKO76770.1, KKO76772.1
Mixed, incl. Biotin metabolic process, and POT family: KKO79863.1, KKO79864.1, KKO79006.1, KKO79007.1, bioB, KKO79009.1, KKO79011.1, KKO79012.1, KKO79016.1, KKO79017.1, bioA, bioD
Biotin metabolic process: KKO79863.1, KKO79864.1, bioB, bioA, bioD
Mixed, incl. Sir2 family, and Induction by symbiont of host immune response: KKO79006.1, KKO79007.1, KKO79009.1, KKO79011.1, KKO79012.1
Pyridine nucleotide metabolic process, and Sir2 family: KKO79943.1, KKO79748.1, cobB, pncB, nadE, nadD, nadC, nadB, nadA, KKO76770.1, KKO76772.1
Nicotinate and nicotinamide metabolism: KKO79943.1, KKO79748.1, cobB, pncB, nadE, nadD
NAD biosynthetic process, and Peptidoglycan-based cell wall: nadC, nadB, nadA, KKO76770.1, KKO76772.1
Mixed, incl. Ubiquinone and other terpenoid-quinone biosynthesis, and C4-dicarboxylate transport: stp, KKO79933.1, dcuA, KKO78578.1, menG, KKO77613.1, KKO77579.1, menD, KKO77581.1, menC, KKO77584.1, menB, KKO77586.1, KKO77590.1, menA, KKO77050.1, KKO77092.1, KKO77052.1, KKO77093.1
Menaquinone metabolic process, and Glycosyltransferase Family 4: menG, KKO77613.1, KKO77579.1, menD, KKO77581.1, menC, menB, KKO77586.1, KKO77590.1, menA
Menaquinone metabolic process: menD, menC, menB, KKO77590.1, menA
1,4-dihydroxy-2-naphthoyl-CoA thioesterase activity, and Steroid dehydrogenase activity: KKO78578.1, KKO77050.1, KKO77092.1, KKO77052.1, KKO77093.1
Mostly uncharacterized, incl. Response to abiotic stimulus, and Porin activity: KKO79952.1, KKO79954.1, KKO79955.1, KKO79957.1, KKO80017.1, KKO80018.1, KKO80019.1, KKO79593.1, KKO79595.1, KKO79596.1, KKO79291.1, KKO79292.1, KKO79518.1, KKO79339.1, KKO79340.1, KKO79521.1, KKO79380.1, KKO78842.1, KKO79074.1, KKO78585.1, KKO78258.1, KKO78259.1, KKO77817.1, KKO77753.1, KKO76901.1, KKO76902.1
Mostly uncharacterized, incl. Porin activity, and DJ-1/PfpI family: KKO79593.1, KKO79595.1, KKO79596.1, KKO79291.1, KKO79292.1, KKO79518.1, KKO79339.1, KKO79340.1, KKO79521.1, KKO79380.1, KKO78842.1, KKO79074.1, KKO78585.1, KKO78258.1, KKO78259.1, KKO77817.1, KKO77753.1
Mostly uncharacterized, incl. Glycerolipid catabolic process, and Beta-lactamase activity: KKO79291.1, KKO79292.1, KKO79518.1, KKO79339.1, KKO79340.1, KKO79521.1, KKO79380.1, KKO79074.1, KKO78585.1, KKO77817.1, KKO77753.1
Mixed, incl. Glycerolipid catabolic process, and Innate Immune System: KKO79291.1, KKO79292.1, KKO79518.1, KKO79380.1, KKO79074.1, KKO78585.1
Mixed, incl. Beta-lactamase activity, and Signal: KKO79339.1, KKO79340.1, KKO79521.1, KKO77817.1, KKO77753.1
Mixed, incl. Porin activity, and DJ-1/PfpI family: KKO79593.1, KKO79595.1, KKO79596.1, KKO78842.1, KKO78258.1, KKO78259.1
Sigma factor, and RNA-DNA hybrid ribonuclease activity: KKO80017.1, KKO80018.1, KKO80019.1, KKO76901.1, KKO76902.1
Mixed, incl. rRNA pseudouridine synthesis, and Aspartic-type peptidase activity: KKO79647.1, lspA, KKO79649.1, KKO79650.1, KKO79651.1
Mixed, incl. Peptidyl-serine modification, and Likely ribonuclease with RNase H fold.: KKO79695.1, rimM, trmD, KKO79698.1, KKO79848.1, KKO79699.1, KKO79849.1
Mixed, incl. Histidine metabolism, and Alpha/beta hydrolase fold: lldD, KKO79789.1, KKO79790.1, gabP, aroP2, KKO79366.1, KKO79374.1, KKO79375.1, hutG, hutH, hutU, hutI, KKO79045.1, KKO78221.1, KKO78222.1, KKO78303.1, KKO78304.1, KKO78305.1, deoR, deoD, KKO78308.1, deoC, xanA, KKO78311.1, KKO78312.1, KKO78313.1, KKO77743.1, lipW, KKO77352.1, KKO77063.1, KKO76893.1
